Fatty Acid Metabolism in Thermanaerovibrio acidaminovorans DSM 6589
Subsystem of EMBL GEMs Thermanaerovibrio acidaminovorans DSM 6589, a genome-scale metabolic model of Thermanaerovibrio acidaminovorans DSM 6589. It holds 4 reactions.
The model file names no subsystems; reactions are grouped by the subsystem or pathway that their identifiers have in BiGG, VMH, KEGG or MetaCyc, so a group may be only a fragment of its pathway.

1. Palmitoyl CoA desaturase  n C160CoA   n C161CoA, EC 1.14.19.1
   H+ + Nicotinamide adenine dinucleotide phosphate - reduced + O2 + Palmitoyl-CoA (n-C16:0CoA) => 2 H2O + Hexadecenoyl-CoA (n-C16:1CoA) + Nicotinamide adenine dinucleotide phosphate  (cytosol)

2. Stearoyl CoA desaturase  n C180CoA   n C181CoA, EC 1.14.19.1
   H+ + Nicotinamide adenine dinucleotide phosphate - reduced + O2 + Stearoyl-CoA (n-C18:0CoA) => 2 H2O + Nicotinamide adenine dinucleotide phosphate + Octadecenoyl-CoA (n-C18:1CoA)  (cytosol)

3. Fatty acid oxidation (octadecanoate)
   ATP + 9 Coenzyme A + 8 Flavin adenine dinucleotide oxidized + 8 H2O + 8 Nicotinamide adenine dinucleotide + Octadecanoate (n-C18:0) => 9 Acetyl-CoA + AMP + 8 Flavin adenine dinucleotide reduced + 8 H+ + 8 Nicotinamide adenine dinucleotide - reduced + Diphosphate  (cytosol)

4. PLIPA1E160, EC 3.1.1.32
   H2O + Phosphatidylethanolamine (dihexadecanoyl, n-C16:0) => 2-Acyl-sn-glycero-3-phosphoethanolamine (n-C16:0) + H+ + Hexadecanoate (n-C16:0)  (cytosol)